Redox homeostasis > glutathione-based redox regulation > glutathione S-transferase activities > class phi glutathione S-transferase
Zostera marina, MapMan bin assignment (PLAZA 5.0)

Identifier: 10.3.3.4
Parent bin: Redox homeostasis > glutathione-based redox regulation > glutathione S-transferase activities

Genes assigned to this bin (12):
Zosma01g35840, Zosma01g35850, Zosma02g14260, Zosma02g22240, Zosma03g19020, Zosma03g36090, Zosma04g25400, Zosma04g25410, Zosma05g34050, Zosma06g26740, Zosma06g26750, Zosma06g28580
